Organism: Marchantia polymorpha
Source: MapMan bin assignment (MapMan store resource 538)

Genes assigned to this bin (1):
- mapoly0199s0021

MapMan bin: Vesicle trafficking > multi-pathway trafficking regulation > target membrane fusion > SNARE membrane fusion complexes > Qbc-type SNARE components > SNAP25-group component
Identifier: 22.5.3.1.3.1
Parent bin: Vesicle trafficking > multi-pathway trafficking regulation > target membrane fusion > SNARE membrane fusion complexes > Qbc-type SNARE components
